Riboflavin metabolism - Pleionea litopenaei
KEGG pathway plei00740
Organism: Pleionea litopenaei (Prokaryotes > Bacteria > other Gammaproteobacteria > Pleionea)
Derived from the reference map by orthology, which does not show that the pathway is active here.
Class: Metabolism > Metabolism of cofactors and vitamins

Riboflavin biosynthesis, plants and bacteria, GTP => riboflavin/FMN/FAD (module M00125, complete in this genome):
1) GTP => 2,5-Diamino-6-(5-phospho-D-ribosylamino)pyrimidin-4(3H)-one. GTP + 4 H2O <=> Formate + 2,5-Diamino-6-(5-phospho-D-ribosylamino)pyrimidin-4(3H)-one + 2 Orthophosphate (R00425, EC 3.5.4.25). Catalysed by GTP cyclohydrolase II: ribA (Q9312_09695); 3,4-dihydroxy 2-butanone 4-phosphate synthase / GTP cyclohydrolase II: ribBA (Q9312_15730).
2) 2,5-Diamino-6-(5-phospho-D-ribosylamino)pyrimidin-4(3H)-one => 5-Amino-6-(5'-phosphoribosylamino)uracil. 2,5-Diamino-6-(5-phospho-D-ribosylamino)pyrimidin-4(3H)-one + H2O <=> 5-Amino-6-(5'-phosphoribosylamino)uracil + Ammonia (R03459, EC 3.5.4.26). Catalysed by diaminohydroxyphosphoribosylaminopyrimidine deaminase / 5-amino-6-(5-phosphoribosylamino)uracil reductase: ribD (Q9312_15720).
3) 5-Amino-6-(5'-phosphoribosylamino)uracil => 5-Amino-6-(5'-phospho-D-ribitylamino)uracil. 5-Amino-6-(5'-phospho-D-ribitylamino)uracil + NADP+ <=> 5-Amino-6-(5'-phosphoribosylamino)uracil + NADPH + H+ (R03458, EC 1.1.1.193). Catalysed by diaminohydroxyphosphoribosylaminopyrimidine deaminase / 5-amino-6-(5-phosphoribosylamino)uracil reductase: ribD.
4) 5-Amino-6-(5'-phospho-D-ribitylamino)uracil => 5-Amino-6-(1-D-ribitylamino)uracil. 5-Amino-6-(5'-phospho-D-ribitylamino)uracil + H2O <=> 5-Amino-6-(1-D-ribitylamino)uracil + Orthophosphate (R07280, EC 3.1.3.104). Catalysed by FMN hydrolase / 5-amino-6-(5-phospho-D-ribitylamino)uracil phosphatase: Q9312_13030.
5) New starting compound: D-Ribulose 5-phosphate => L-3,4-Dihydroxybutan-2-one 4-phosphate. D-Ribulose 5-phosphate <=> L-3,4-Dihydroxybutan-2-one 4-phosphate + Formate (R07281, EC 4.1.99.12). Catalysed by 3,4-dihydroxy 2-butanone 4-phosphate synthase / GTP cyclohydrolase II: ribBA.
6) 5-Amino-6-(1-D-ribitylamino)uracil + L-3,4-Dihydroxybutan-2-one 4-phosphate => 6,7-Dimethyl-8-(D-ribityl)lumazine. 5-Amino-6-(1-D-ribitylamino)uracil + L-3,4-Dihydroxybutan-2-one 4-phosphate <=> 6,7-Dimethyl-8-(D-ribityl)lumazine + 2 H2O + Orthophosphate (R04457, EC 2.5.1.78). Catalysed by 6,7-dimethyl-8-ribityllumazine synthase: ribE (Q9312_15735).
7) 6,7-Dimethyl-8-(D-ribityl)lumazine => Riboflavin. 2 6,7-Dimethyl-8-(D-ribityl)lumazine <=> Riboflavin + 5-Amino-6-(1-D-ribitylamino)uracil (R00066, EC 2.5.1.9). Catalysed by riboflavin synthase: Q9312_15725.
8) Riboflavin => FMN. ATP + Riboflavin <=> ADP + FMN (R00549, EC 2.7.1.26). Catalysed by riboflavin kinase / FMN adenylyltransferase: ribF (Q9312_01255).
9) FMN => FAD. ATP + FMN <=> Diphosphate + FAD (R00161, EC 2.7.7.2). Catalysed by riboflavin kinase / FMN adenylyltransferase: ribF.

Further reactions:
* FMN => Riboflavin. FMN + H2O <=> Riboflavin + Orthophosphate (R00548, EC 3.1.3.102). Catalysed by FMN hydrolase / 5-amino-6-(5-phospho-D-ribitylamino)uracil phosphatase: Q9312_13030.
* Reduced FMN => Dimethylbenzimidazole. Reduced FMN + Oxygen <=> Dimethylbenzimidazole + D-Erythrose 4-phosphate + H2O (R09083, EC 1.13.11.79). Catalysed by 5,6-dimethylbenzimidazole synthase: bluB (Q9312_17550).
* Dimethylallyl phosphate + Reduced FMN => Prenylated FMNH2. Dimethylallyl phosphate + Reduced FMN <=> Prenylated FMNH2 + Orthophosphate (R11225, EC 2.5.1.129). Catalysed by flavin prenyltransferase: Q9312_06875.
* Dimethylallyl diphosphate => Dimethylallyl phosphate. Dimethylallyl diphosphate + H2O <=> Dimethylallyl phosphate + Orthophosphate (R12896, EC 3.6.1.-). Catalysed by ADP-ribose diphosphatase: Q9312_09025, Q9312_11815.

Compounds on the reference map, across all species:
FAD; GTP; FMN; D-Ribulose 5-phosphate; Dimethylallyl diphosphate; Riboflavin; Ribitol; Reduced riboflavin; 5-Amino-6-(5'-phosphoribosylamino)uracil; 2,5-Diamino-6-(5-phospho-D-ribosylamino)pyrimidin-4(3H)-one; FADH2; Prenol; Lumichrome; Reduced FMN; Dimethylbenzimidazole; 6,7-Dimethyl-8-(D-ribityl)lumazine; 5-Amino-6-(5'-phospho-D-ribitylamino)uracil; 5-Amino-6-(1-D-ribitylamino)uracil; 7-Hydroxy-6-methyl-8-ribityllumazine; L-3,4-Dihydroxybutan-2-one 4-phosphate; 2-Amino-5-formylamino-6-(5-phospho-D-ribosylamino)pyrimidin-4(3H)-one; 2,5-Diamino-6-(5-phospho-D-ribitylamino)pyrimidin-4(3H)-one; Dimethylallyl phosphate; Prenylated FMNH2

Modules complete in this genome:
* Riboflavin biosynthesis, plants and bacteria, GTP => riboflavin/FMN/FAD (M00125)

Related pathways:
* Pentose phosphate pathway; Pentose and glucuronate interconversions; Purine metabolism; Porphyrin metabolism; Terpenoid backbone biosynthesis
